# Protein homeostasis > protein quality control > ribosome-associated chaperone activities > NAC chaperone heterodimer > subunit beta

Organism: Cucumis sativus L.
Source: MapMan bin assignment (PLAZA 5.0)

Genes assigned to this bin (1):
- CsaV3_1G005140

Identifier: 19.1.2.1.2
Parent bin: Protein homeostasis > protein quality control > ribosome-associated chaperone activities > NAC chaperone heterodimer
